Citric Acid Cycle in Brachybacterium nesterenkovii CIP104813
Subsystem of EMBL GEMs Brachybacterium nesterenkovii CIP104813, a genome-scale metabolic model of Brachybacterium nesterenkovii CIP104813. It holds 13 reactions and 15 genes.
The model file names no subsystems; reactions are grouped by the subsystem or pathway that their identifiers have in BiGG, VMH, KEGG or MetaCyc, so a group may be only a fragment of its pathway.

- CoA + S Succinyldihydrolipoamide => Succinyl-CoA + Dihydrolipoamide in the cytosol. Oxoglutarate dehydrogenase (dihydrolipoamide S-succinyltransferase) (EC 2.3.1.61), encoded by WP_087101970.1.
- ATP + CoA + Succinate <=> ADP + Phosphate + Succinyl-CoA in the cytosol. Succinyl-CoA synthetase (ADP-forming) (EC 6.2.1.5), encoded by WP_087104293.1 and WP_087104294.1.
- 2-Demethylmenaquinol 8 + Fumarate => 2-Demethylmenaquinone 8 + Succinate in the cytosol. Fumarate reductase (EC 1.3.99.1), encoded by WP_087105138.1 and WP_087105139.1 and WP_087105140.1 and WP_087105158.1.
- Fumarate + H2O <=> L-Malate in the cytosol. Fumarase (EC 4.2.1.2), encoded by WP_087103129.1.
- L-Malate + NAD+ <=> H+ + NADH + Oxaloacetate in the cytosol. Malate dehydrogenase (EC 1.1.1.37), encoded by WP_087103147.1 or WP_087103849.1.
- Acetyl-CoA + H2O + Oxaloacetate => Citrate + CoA + H+ in the cytosol. Citrate synthase (EC 2.3.3.3), encoded by WP_087105058.1.
- Citrate <=> Isocitrate in the cytosol. Aconitase (EC 4.2.1.3), encoded by WP_087102764.1.
- Isocitrate + NADP+ <=> 2-Oxoglutarate + CO2 + NADPH in the cytosol. Isocitrate dehydrogenase (NADP) (EC 1.1.1.42), encoded by WP_087103791.1.
- 2-Oxoglutarate + H+ => CO2 + Succinic semialdehyde in the cytosol. 2 oxoglutarate decarboxylase (EC 4.1.1.71), encoded by WP_087104585.1.
- L-Malate + Ubiquinone-8 => Oxaloacetate + Ubiquinol-8 in the cytosol. Malate dehydrogenase (ubiquinone 8 as acceptor), encoded by WP_087103720.1.
- L-Malate + Menaquinone 8 => Menaquinol 8 + Oxaloacetate in the cytosol. Malate dehydrogenase (menaquinone 8 as acceptor), encoded by WP_087103720.1.
- Fumarate + Menaquinol 8 => Menaquinone 8 + Succinate in the cytosol. Fumarate reductase, encoded by WP_087105138.1 and WP_087105139.1 and WP_087105140.1 and WP_087105158.1.
- FADH2 + Fumarate => FAD + Succinate in the cytosol. Succinate dehydrogenase (EC 1.3.5.1), encoded by WP_087105138.1 and WP_087105139.1 and WP_087105140.1 and WP_087105158.1.

Genes: WP_087102764.1, WP_087101970.1, WP_087105058.1, WP_087105138.1, WP_087105139.1, WP_087105140.1, WP_087105158.1, WP_087103129.1, WP_087103791.1, WP_087103147.1, WP_087103849.1, WP_087103720.1, WP_087104585.1, WP_087104293.1, WP_087104294.1